# Epithelial cell signaling in Helicobacter pylori infection - Campylobacter iguaniorum
KEGG pathway caj05120
Organism: Campylobacter iguaniorum (Prokaryotes > Bacteria > Campylobacterota > Campylobacter)
Projected from a reference pathway through KEGG orthologs, so not all of it need apply to this organism.
Class: Human Diseases > Infectious disease: bacterial

Genes:
* CIG1485E_0734: collagenase-like peptidase, U32 family [K08303; EC 3.4.-.-]
